MapMan bin: DNA damage response > homologous recombination repair (HR) > DNA resection MRE11-RAD50-NBS1 (MRN) complex > component MRE11
Species: Trochodendron aralioides
Database: MapMan bin assignment (PLAZA 5.0)
Identifier: 14.3.3.1
Parent bin: DNA damage response > homologous recombination repair (HR) > DNA resection MRE11-RAD50-NBS1 (MRN) complex

Genes assigned to this bin (1):
- TAR629G3355
